L-tryptophan biosynthesis in Mycobacterium seoulense

Class: Amino-acid biosynthesis. Proteins placed by automatic annotation (unreviewed entries).

Sub-pathway: L-tryptophan from chorismate
Step 1 of 5: anthranilate synthase (EC 4.1.3.27). Genes: trpE (MSEO_10880, A0A7I7NVT5)
  chorismate + L-glutamine = anthranilate + pyruvate + L-glutamate + H(+) [RHEA:21732]
Step 3 of 5: phosphoribosylanthranilate isomerase (EC 5.3.1.24); 1-(5-phosphoribosyl)-5-[(5-phosphoribosylamino)methylideneamino]imidazole-4-carboxamide isomerase (EC 5.3.1.16). Genes: priA_2 (MSEO_10810, A0A7I7NXM0)
  N-(5-phospho-beta-D-ribosyl)anthranilate = 1-(2-carboxyphenylamino)-1-deoxy-D-ribulose 5-phosphate [RHEA:21540]
  1-(5-phospho-beta-D-ribosyl)-5-[(5-phospho-beta-D-ribosylamino)methylideneamino]imidazole-4-carboxamide = 5-[(5-phospho-1-deoxy-D-ribulos-1-ylimino)methylamino]-1-(5-phospho-beta-D-ribosyl)imidazole-4-carboxamide [RHEA:15469]
Step 4 of 5: indole-3-glycerol-phosphate synthase (EC 4.1.1.48). Genes: trpC (MSEO_10900, A0A7I7NVH5)
  1-(2-carboxyphenylamino)-1-deoxy-D-ribulose 5-phosphate + H(+) = (1S,2R)-1-C-(indol-3-yl)glycerol 3-phosphate + CO2 + H2O [RHEA:23476]
Step 5 of 5: tryptophan synthase (EC 4.2.1.20). Genes: trpA (MSEO_10920, A0A7I7NVF9), trpB (MSEO_10910, A0A7I7NXN0)
  (1S,2R)-1-C-(indol-3-yl)glycerol 3-phosphate + L-serine = D-glyceraldehyde 3-phosphate + L-tryptophan + H2O [RHEA:10532]
